# Oxidative phosphorylation - Thermincola carboxydiphila
KEGG pathway tjr00190
Organism: Thermincola carboxydiphila (Prokaryotes > Bacteria > Clostridia > Thermincola)
The steps and any description are KEGG's general ones. This genome's genes are matched to them by orthology.
Class: Metabolism > Energy metabolism

Reactions:
- Ubiquinone + NADH + H+ => Ubiquinol + NAD+. Ubiquinone + NADH + H+ + 4 H+ <=> Ubiquinol + NAD+ + 4 H+ (R11945, EC 7.1.1.2). Catalysed by NADH-quinone oxidoreductase subunit B: TherJR_2037; NADH-quinone oxidoreductase subunit C: TherJR_2036; NADH-quinone oxidoreductase subunit D: TherJR_2035; NADH-quinone oxidoreductase subunit E: TherJR_0740, TherJR_1017; NADH-quinone oxidoreductase subunit F: TherJR_0741; NADH-quinone oxidoreductase subunit G: TherJR_2095, TherJR_2236; NADH-quinone oxidoreductase subunit H: TherJR_2034; NADH-quinone oxidoreductase subunit I: TherJR_2033; NADH-quinone oxidoreductase subunit J: TherJR_2032; NADH-quinone oxidoreductase subunit L: TherJR_2030; NADH-quinone oxidoreductase subunit M: TherJR_2029; NADH-quinone oxidoreductase subunit N: TherJR_2028; NAD(P)H-quinone oxidoreductase subunit 3: TherJR_2038; NAD(P)H-quinone oxidoreductase subunit 4L: TherJR_2031; bidirectional [NiFe] hydrogenase diaphorase subunit: TherJR_1015.

Other genes on the map:
- TherJR_0852: cytochrome bd ubiquinol oxidase subunit I [K00425; EC 7.1.1.7]
- TherJR_0853: cytochrome d ubiquinol oxidase, subunit II [K00426; EC 7.1.1.7]
- TherJR_2889: ATP synthase F1, alpha subunit [K02111; EC 7.1.2.2, 7.2.2.1]
- TherJR_2887: ATP synthase F1, beta subunit [K02112; EC 7.1.2.2, 7.2.2.1]
- TherJR_2888: ATP synthase F1, gamma subunit [K02115]
- TherJR_2890: ATP synthase F1, delta subunit [K02113]
- TherJR_2886: ATP synthase F1, epsilon subunit [K02114]
- TherJR_2893: ATP synthase F0, A subunit [K02108]
- TherJR_2891: ATP synthase F0, B subunit [K02109]
- TherJR_2892: ATP synthase F0, C subunit [K02110]
- TherJR_2730: Inorganic diphosphatase [K15986; EC 3.6.1.1]
- TherJR_2321: HAD-superfamily hydrolase, subfamily IA, variant 3 [K06019; EC 3.6.1.1]

Modules complete in this genome:
- F-type ATPase, prokaryotes and chloroplasts (M00157)
